Alpha-ribazole biosynthesis in Flavivirga eckloniae

Class: Nucleoside biosynthesis. Proteins placed by automatic annotation (unreviewed entries).

Sub-pathway: alpha-ribazole from 5,6-dimethylbenzimidazole
Step 1 of 2: nicotinate-nucleotide--dimethylbenzimidazole phosphoribosyltransferase (EC 2.4.2.21). Genes: cobT (C1H87_19825, A0A2K9PWD1)
  5,6-dimethylbenzimidazole + nicotinate beta-D-ribonucleotide = alpha-ribazole 5'-phosphate + nicotinate + H(+) [RHEA:11196]
